A KEGG organism pathway
Organism: Vibrio pelagius (Prokaryotes > Bacteria > other Gammaproteobacteria > Vibrio)
Derived from the reference map by orthology, which does not show that the pathway is active here.

## Reaction sequence 1
(1) L-Glutamine => Carbamoyl phosphate. 2 ATP + L-Glutamine + HCO3- + H2O <=> 2 ADP + Orthophosphate + L-Glutamate + Carbamoyl phosphate (R00575, EC 6.3.5.5). Catalysed by carbamoyl-phosphate synthase large subunit: carB (LZI70_04715); carbamoyl-phosphate synthase small subunit: carA (LZI70_04720).
(2) Carbamoyl phosphate => N-Carbamoyl-L-aspartate. Carbamoyl phosphate + L-Aspartate <=> Orthophosphate + N-Carbamoyl-L-aspartate (R01397, EC 2.1.3.2). Catalysed by aspartate carbamoyltransferase catalytic subunit: pyrB (LZI70_08875); aspartate carbamoyltransferase regulatory subunit: pyrI (LZI70_08870).
(3) N-Carbamoyl-L-aspartate <=> (S)-Dihydroorotate. (S)-Dihydroorotate + H2O <=> N-Carbamoyl-L-aspartate (R01993, EC 3.5.2.3). Catalysed by dihydroorotase: pyrC (LZI70_18330).
(4) (S)-Dihydroorotate <=> Orotate. (S)-Dihydroorotate + Quinone <=> Orotate + Hydroquinone (R01868, EC 1.3.5.2). Catalysed by dihydroorotate dehydrogenase: pyrD (LZI70_00145).
(5) Orotate + 5-Phospho-alpha-D-ribose 1-diphosphate <=> Orotidine 5'-phosphate. Orotidine 5'-phosphate + Diphosphate <=> Orotate + 5-Phospho-alpha-D-ribose 1-diphosphate (R01870, EC 2.4.2.10). Catalysed by orotate phosphoribosyltransferase: pyrE (LZI70_06220).
(6) Orotidine 5'-phosphate => UMP. Orotidine 5'-phosphate <=> UMP + CO2 (R00965, EC 4.1.1.23). Catalysed by orotidine-5'-phosphate decarboxylase: pyrF (LZI70_12325).

## Reaction sequence 2
(1) UMP <=> UDP. ATP + UMP <=> ADP + UDP (R00158, EC 2.7.4.22). Catalysed by uridylate kinase: pyrH (LZI70_10580).
(2) UDP <=> UTP. ATP + UDP <=> ADP + UTP (R00156, EC 2.7.4.6). Catalysed by nucleoside-diphosphate kinase: ndk (LZI70_04115).
(3) UTP => CTP. ATP + UTP + Ammonia <=> ADP + Orthophosphate + CTP (R00571, EC 6.3.4.2). Catalysed by CTP synthase: LZI70_09375. Alternatively: ATP + UTP + L-Glutamine + H2O <=> ADP + Orthophosphate + CTP + L-Glutamate (R00573, EC 6.3.4.2). Catalysed by CTP synthase: LZI70_09375.
(4) CTP <=> CDP. ATP + CDP <=> ADP + CTP (R00570, EC 2.7.4.6). Catalysed by nucleoside-diphosphate kinase: ndk.

## Reaction sequence 3
(1) ADP => dADP. dADP + Thioredoxin disulfide + H2O <=> Thioredoxin + ADP (R02017, EC 1.17.4.1). Catalysed by ribonucleoside-diphosphate reductase alpha chain: nrdA (LZI70_01330); ribonucleoside-diphosphate reductase beta chain: nrdB (LZI70_01335).
(2) dADP => dATP. ATP + dADP <=> ADP + dATP (R01137, EC 2.7.4.6). Catalysed by nucleoside-diphosphate kinase: ndk.
(3) New starting compound: GDP => dGDP. dGDP + Thioredoxin disulfide + H2O <=> GDP + Thioredoxin (R02019, EC 1.17.4.1). Catalysed by ribonucleoside-diphosphate reductase alpha chain: nrdA; ribonucleoside-diphosphate reductase beta chain: nrdB.
(4) dGDP => dGTP. ATP + dGDP <=> ADP + dGTP (R01857, EC 2.7.4.6). Catalysed by nucleoside-diphosphate kinase: ndk.
(5) New starting compound: CDP => dCDP. dCDP + Thioredoxin disulfide + H2O <=> Thioredoxin + CDP (R02024, EC 1.17.4.1). Catalysed by ribonucleoside-diphosphate reductase alpha chain: nrdA; ribonucleoside-diphosphate reductase beta chain: nrdB.
(6) dCDP <=> dCTP. ATP + dCDP <=> ADP + dCTP (R02326, EC 2.7.4.6). Catalysed by nucleoside-diphosphate kinase: ndk.
(7) New starting compound: UDP => dUDP. dUDP + Thioredoxin disulfide + H2O <=> Thioredoxin + UDP (R02018, EC 1.17.4.1). Catalysed by ribonucleoside-diphosphate reductase alpha chain: nrdA; ribonucleoside-diphosphate reductase beta chain: nrdB.
(8) dUDP <=> dUTP. ATP + dUDP <=> ADP + dUTP (R02331, EC 2.7.4.6). Catalysed by nucleoside-diphosphate kinase: ndk.

## Reaction sequence 4 (genes listed for only part of it)
(1) UDP => dUDP. Reaction R02018 (nrdA, nrdB), as in step 7 of reaction sequence 3.
(2) dUDP <=> dUTP. Reaction R02331 (ndk), as in step 8 of reaction sequence 3.
(3) dUTP => dUMP. Reaction R02100. No gene is listed for this step.
(4) dUMP => dTMP. dUMP + 5,10-Methylenetetrahydrofolate <=> Dihydrofolate + dTMP (R02101, EC 2.1.1.45). Catalysed by thymidylate synthase: LZI70_04475.
(5) dTMP => dTDP. ATP + dTMP <=> ADP + dTDP (R02094, EC 2.7.4.9). Catalysed by dTMP kinase: tmk (LZI70_12170).
(6) dTDP <=> dTTP. ATP + dTDP <=> ADP + dTTP (R02093, EC 2.7.4.6). Catalysed by nucleoside-diphosphate kinase: ndk.

## Further reactions
- Uracil => UMP. UMP + Diphosphate <=> Uracil + 5-Phospho-alpha-D-ribose 1-diphosphate (R00966, EC 2.4.2.9). Catalysed by uracil phosphoribosyltransferase: upp (LZI70_10735).
- UMP => Uridine. UMP + H2O <=> Uridine + Orthophosphate (R00963, EC 3.1.3.5, 3.1.3.-). Catalysed by 5'-nucleotidase: LZI70_16885; 5'/3'-nucleotidase: surE (LZI70_09405); pyrimidine 5'-nucleotidase: yjjG (LZI70_15490); 5'-nucleotidase / UDP-sugar diphosphatase: ushA (LZI70_03230).
- Uridine => UMP. ATP + Uridine <=> ADP + UMP (R00964, EC 2.7.1.48). Catalysed by uridine kinase: udk (LZI70_12080).
- UMP => Uracil. UMP + H2O <=> Uracil + D-Ribose 5-phosphate (R12955, EC 3.2.2.10). Catalysed by pyrimidine/purine-5'-nucleotide nucleosidase: ppnN (LZI70_10385).
- Uridine => UMP. UTP + Uridine <=> UDP + UMP (R00967). Catalysed by uridine kinase: udk.
- Uridine => UMP. GTP + Uridine <=> GDP + UMP (R00968, EC 2.7.1.48). Catalysed by uridine kinase: udk.
- Uridine => UMP. ITP + Uridine <=> IDP + UMP (R00970). Catalysed by uridine kinase: udk.
- Uridine <=> Uracil. Uridine + Orthophosphate <=> Uracil + alpha-D-Ribose 1-phosphate (R01876, EC 2.4.2.2, 2.4.2.3). Catalysed by uridine phosphorylase: udp (LZI70_02135); purine/pyrimidine-nucleoside phosphorylase: LZI70_14170.
- Uridine => UMP. dGTP + Uridine <=> dGDP + UMP (R01880). Catalysed by uridine kinase: udk.
- Uridine => UMP. dTTP + Uridine <=> dTDP + UMP (R02097). Catalysed by uridine kinase: udk.
- Uridine => UMP. dCTP + Uridine <=> dCDP + UMP (R02327). Catalysed by uridine kinase: udk.
- Uridine => UMP. dUTP + Uridine <=> dUDP + UMP (R02332). Catalysed by uridine kinase: udk.
- dUMP => dUDP. ATP + dUMP <=> ADP + dUDP (R02098, EC 2.7.4.9). Catalysed by dTMP kinase: tmk.
- dUMP => Deoxyuridine. dUMP + H2O <=> Deoxyuridine + Orthophosphate (R02102, EC 3.1.3.5, 3.1.3.89, 3.1.3.-). Catalysed by 5'-nucleotidase: LZI70_16885; 5'/3'-nucleotidase: surE; 5'-deoxynucleotidase: yfbR (LZI70_02495); pyrimidine 5'-nucleotidase: yjjG; 5'-nucleotidase / UDP-sugar diphosphatase: ushA.
- Deoxyuridine => dUMP. ATP + Deoxyuridine <=> ADP + dUMP (R02099, EC 2.7.1.21). Catalysed by thymidine kinase: LZI70_12550.
- Deoxyuridine <=> Uracil. Deoxyuridine + Orthophosphate <=> Uracil + 2-Deoxy-D-ribose 1-phosphate (R02484, EC 2.4.2.3, 2.4.2.4). Catalysed by uridine phosphorylase: udp; thymidine phosphorylase: deoA (LZI70_10050).
- dTMP => Thymidine. dTMP + H2O <=> Thymidine + Orthophosphate (R01569, EC 3.1.3.5, 3.1.3.89, 3.1.3.-). Catalysed by 5'-nucleotidase: LZI70_16885; 5'/3'-nucleotidase: surE; 5'-deoxynucleotidase: yfbR; pyrimidine 5'-nucleotidase: yjjG; 5'-nucleotidase / UDP-sugar diphosphatase: ushA.
- Thymidine => dTMP. ATP + Thymidine <=> ADP + dTMP (R01567, EC 2.7.1.21). Catalysed by thymidine kinase: LZI70_12550.
- dTMP => Thymine. dTMP + H2O <=> Thymine + 2-Deoxy-D-ribose 1-phosphate (R12956, EC 3.2.2.10). Catalysed by pyrimidine/purine-5'-nucleotide nucleosidase: ppnN.
- Thymidine <=> Thymine + 2-Deoxy-D-ribose 1-phosphate. Thymidine + Orthophosphate <=> Thymine + 2-Deoxy-D-ribose 1-phosphate (R01570, EC 2.4.2.2, 2.4.2.4). Catalysed by thymidine phosphorylase: deoA; purine/pyrimidine-nucleoside phosphorylase: LZI70_14170.
- dTTP => dTMP. dTTP + H2O <=> dTMP + Diphosphate (R11323, EC 3.6.1.9, 3.6.1.-). Catalysed by nucleoside triphosphate diphosphatase: mazG (LZI70_09370); nucleoside triphosphate pyrophosphatase: LZI70_05295.
- UTP => UMP. UTP + H2O <=> UMP + Diphosphate (R00662, EC 3.6.1.9, 3.6.1.-). Catalysed by nucleoside triphosphate diphosphatase: mazG; nucleoside triphosphate pyrophosphatase: LZI70_05295; UTP pyrophosphatase: LZI70_13545.
- UTP => dUTP. UTP + Formate <=> dUTP + CO2 + H2O (R11635, EC 1.1.98.6). Catalysed by ribonucleoside-triphosphate reductase (formate): nrdD (LZI70_16510).
- CTP => CMP. CTP + H2O <=> CMP + Diphosphate (R00515, EC 3.6.1.9, 3.6.1.-). Catalysed by nucleoside triphosphate diphosphatase: mazG; nucleoside triphosphate pyrophosphatase: LZI70_05295.
- CMP => Cytosine. CMP + H2O <=> Cytosine + D-Ribose 5-phosphate (R00510, EC 3.2.2.10). Catalysed by pyrimidine/purine-5'-nucleotide nucleosidase: ppnN.
- Cytosine => Uracil. Cytosine + H2O <=> Uracil + Ammonia (R00974, EC 3.5.4.1). Catalysed by cytosine/creatinine deaminase: LZI70_14980.
- Cytosine <=> Cytidine. Cytidine + Orthophosphate <=> Cytosine + alpha-D-Ribose 1-phosphate (R02296, EC 2.4.2.2). Catalysed by purine/pyrimidine-nucleoside phosphorylase: LZI70_14170.
- Cytidine => CMP. ATP + Cytidine <=> ADP + CMP (R00513, EC 2.7.1.48). Catalysed by uridine kinase: udk.
- CMP => Cytidine. CMP + H2O <=> Cytidine + Orthophosphate (R00511, EC 3.1.3.5, 3.1.3.-). Catalysed by 5'-nucleotidase: LZI70_16885; 5'/3'-nucleotidase: surE; pyrimidine 5'-nucleotidase: yjjG; 5'-nucleotidase / UDP-sugar diphosphatase: ushA.
- Cytidine => CMP. UTP + Cytidine <=> UDP + CMP (R00516). Catalysed by uridine kinase: udk.
- CMP <=> CDP. ATP + CMP <=> ADP + CDP (R00512, EC 2.7.4.25). Catalysed by CMP/dCMP kinase: cmk (LZI70_12300).
- dCMP => dUMP. dCMP + H2O <=> dUMP + Ammonia (R01663, EC 3.5.4.12). Catalysed by dCMP deaminase: LZI70_18025.
- dCMP => Deoxycytidine. dCMP + H2O <=> Deoxycytidine + Orthophosphate (R01664, EC 3.1.3.5, 3.1.3.89, 3.1.3.-). Catalysed by 5'-nucleotidase: LZI70_16885; 5'/3'-nucleotidase: surE; 5'-deoxynucleotidase: yfbR; pyrimidine 5'-nucleotidase: yjjG; 5'-nucleotidase / UDP-sugar diphosphatase: ushA.
- dCMP <=> dCDP. ATP + dCMP <=> ADP + dCDP (R01665, EC 2.7.4.25). Catalysed by CMP/dCMP kinase: cmk.
- 2'-Deoxy-5-hydroxymethylcytidine-5'-diphosphate => 2'-Deoxy-5-hydroxymethylcytidine-5'-triphosphate. 2'-Deoxy-5-hydroxymethylcytidine-5'-diphosphate + ATP <=> 2'-Deoxy-5-hydroxymethylcytidine-5'-triphosphate + ADP (R00139, EC 2.7.4.6). Catalysed by nucleoside-diphosphate kinase: ndk.
- Deoxycytidine => Deoxyuridine. Deoxycytidine + H2O <=> Deoxyuridine + Ammonia (R02485, EC 3.5.4.5). Catalysed by cytidine deaminase: cdd (LZI70_13400).
- Cytidine => CMP. GTP + Cytidine <=> GDP + CMP (R00517, EC 2.7.1.48). Catalysed by uridine kinase: udk.
- Cytidine => CMP. dATP + Cytidine <=> dADP + CMP (R01548). Catalysed by uridine kinase: udk.
- Cytidine => Uridine. Cytidine + H2O <=> Uridine + Ammonia (R01878, EC 3.5.4.5). Catalysed by cytidine deaminase: cdd.
- Cytidine => CMP. dGTP + Cytidine <=> dGDP + CMP (R02091). Catalysed by uridine kinase: udk.
- Cytidine => CMP. dCTP + Cytidine <=> dCDP + CMP (R02371). Catalysed by uridine kinase: udk.
- Cytidine => CMP. dUTP + Cytidine <=> dUDP + CMP (R02372). Catalysed by uridine kinase: udk.
- CTP => dCTP. CTP + Formate <=> dCTP + CO2 + H2O (R11636, EC 1.1.98.6). Catalysed by ribonucleoside-triphosphate reductase (formate): nrdD.
- 5-Methylcytosine => Thymine. 5-Methylcytosine + H2O <=> Thymine + Ammonia (R01411, EC 3.5.4.1). Catalysed by cytosine/creatinine deaminase: LZI70_14980.
- 2',3'-Cyclic UMP => 3'-UMP. 2',3'-Cyclic UMP + H2O <=> 3'-UMP (R03538, EC 3.1.4.16). Catalysed by 2',3'-cyclic-nucleotide 2'-phosphodiesterase / 3'-nucleotidase: LZI70_08635.
- 3'-UMP => Uridine. 3'-UMP + H2O <=> Uridine + Orthophosphate (R01877, EC 3.1.3.6). Catalysed by 2',3'-cyclic-nucleotide 2'-phosphodiesterase / 3'-nucleotidase: LZI70_08635; 5'/3'-nucleotidase: surE.
- 2',3'-Cyclic CMP => 3'-CMP. 2',3'-Cyclic CMP + H2O <=> 3'-CMP (R03929, EC 3.1.4.16). Catalysed by 2',3'-cyclic-nucleotide 2'-phosphodiesterase / 3'-nucleotidase: LZI70_08635.
- 3'-CMP => Cytidine. 3'-CMP + H2O <=> Cytidine + Orthophosphate (R02370, EC 3.1.3.6). Catalysed by 2',3'-cyclic-nucleotide 2'-phosphodiesterase / 3'-nucleotidase: LZI70_08635; 5'/3'-nucleotidase: surE.

The pathway described above: Pyrimidine metabolism - Vibrio pelagius
KEGG pathway vpg00240
Class: Metabolism > Nucleotide metabolism

## Modules complete in this genome
- De novo pyrimidine biosynthesis, glutamine (+ PRPP) => UMP (M00051)
- Pyrimidine ribonucleotide biosynthesis, UMP => UDP/UTP,CDP/CTP (M00052)
- Deoxyribonucleotide biosynthesis, ADP/GDP/CDP/UDP => dATP/dGTP/dCTP/dUTP (M00053)
